Organism: Beta vulgaris subsp. vulgaris
Source: MapMan bin assignment (MapMan store resource 534)

Genes assigned to this bin (1):
- bv1_010180_afsd

MapMan bin: Chromatin organisation > post-translational histone modification > histone methylation > lysine methylation > histone H3K36 methylation > histone H3K36 methyltransferase (SDG8)
Identifier: 12.3.1.1.9.1
Parent bin: Chromatin organisation > post-translational histone modification > histone methylation > lysine methylation > histone H3K36 methylation
